EMBL GEMs Macrococcus canis KM45013, a genome-scale metabolic model of Macrococcus canis KM45013: subsystems with one or two reactions
The model file names no subsystems; reactions are grouped by the subsystem or pathway that their identifiers have in BiGG, VMH, KEGG or MetaCyc, so a group may be only a fragment of its pathway.

Aminosugars metabolism
1. Phosphoacetylglucosamine mutase, EC 5.4.2.3
   N-Acetyl-D-glucosamine 6-phosphate ⇌ N-Acetyl-D-glucosamine 1-phosphate  (cytosol)

Carbohydrate Metabolism
1. Acetolactate decarboxylase, EC 4.1.1.5
   (S)-2-Acetolactate + H+ → CO2 + R Acetoin  (cytosol)
   Genes: budA [WP_086041418_1]

Fatty Acid Degradation
1. Acyl-CoA dehydrogenase (butanoyl-CoA), EC 1.3.99.2
   Crotonoyl-CoA + H+ + Nicotinamide adenine dinucleotide - reduced → Butanoyl-CoA + Nicotinamide adenine dinucleotide  (cytosol)
   Genes: MCCS_RS01175 [WP_086043636_1]
2. Acyl-CoA dehydrogenase (hexanoyl-CoA), EC 1.3.1.44
   H+ + Trans-Hex-2-enoyl-CoA + Nicotinamide adenine dinucleotide - reduced → Hexanoyl-CoA (n-C6:0CoA) + Nicotinamide adenine dinucleotide  (cytosol)
   Genes: MCCS_RS01175 [WP_086043636_1]

Vitamins & Cofactor Biosynthesis
1. [acyl-carrier-protein] phosphodiesterase, EC 3.1.4.14
   Acyl carrier protein + H2O → Apoprotein + H+ + Pantetheine 4'-phosphate  (cytosol)
   Genes: MCCS_RS01040 [WP_086041598_1]

Propanoate metabolism
1. Acetyl-CoA synthase (propionate), EC 6.2.1.17
   ATP + Coenzyme A + Propionate (n-C3:0) → AMP + Propanoyl-CoA + Diphosphate  (cytosol)
   Genes: acsA [WP_086043003_1]

Alternate Carbon, Butanediol Metabolism
1. Acetoin dehydrogenase
   Coenzyme A + Nicotinamide adenine dinucleotide + R Acetoin → Acetaldehyde + Acetyl-CoA + H+ + Nicotinamide adenine dinucleotide - reduced  (cytosol)
   Genes: MCCS_RS08785 [WP_086043004_1] and MCCS_RS08790 [WP_086043005_1] and MCCS_RS08795 [WP_086043006_1]

Pyruvate Met
1. Acylphosphatase (2), EC 3.6.1.7
   Acetyl phosphate + H2O → Acetate + H+ + Phosphate  (cytosol)
   Genes: MCCS_RS06025 [WP_086042522_1]

Nucleotides
1. Adenylate kinase (d form)
   DAMP + DATP ⇌ 2 DADP  (cytosol)
   Genes: MCCS_RS01660 [WP_086041707_1]

Glycerolipid metabolism
1. Alcohol dehydrogenase  glycerol  NADP, EC 1.1.1.72
   D-Glyceraldehyde + H+ + Nicotinamide adenine dinucleotide phosphate - reduced → Glycerol + Nicotinamide adenine dinucleotide phosphate  (cytosol)
   Genes: MCCS_RS06515 [WP_086042615_1]
2. Dihydroxyacetone kinase, EC 2.7.1.29
   ATP + Dihydroxyacetone → ADP + Dihydroxyacetone phosphate + H+  (cytosol)
   Genes: WP_086041911.1 or WP_086043420.1

Urea cycle/amino group metabolism
1. Arginase, EC 3.5.3.1
   L-Arginine + H2O → Ornithine + Urea  (cytosol)
   Genes: rocF [WP_086041834_1]

ARG transport
1. Arginine/ornithine antiporter
   Ornithine [cytosol] + L-Arginine [extracellular space] ⇌ L-Arginine [cytosol] + Ornithine [extracellular space]
   Genes: MCCS_RS00450 [WP_086043628_1]

Lipid & Cell Wall Metabolism
1. CDP-Diacylglycerol pyrophostatase (Saureus)
   H2O + 0.02 CDPdiacylglycerol (Saureus) → CMP + 2 H+ + 0.02 Phosphatidate (Saureus)  (cytosol)
2. CDP-Diacylglycerol synthetase (Saureus)
   CTP + H+ + 0.02 Phosphatidate (Saureus) ⇌ Diphosphate + 0.02 CDPdiacylglycerol (Saureus)  (cytosol)
   Genes: MCCS_RS05295 [WP_086042385_1]

Nucleotide Metabolism
1. CTP synthase  NH3, EC 6.3.4.2
   ATP + Ammonium + UTP → ADP + CTP + 2 H+ + Phosphate  (cytosol)
   Genes: MCCS_RS11105 [WP_086043404_1]

Glycine, serine and threonine metabolism
1. L-cysteine, EC 4.2.1.22
   Hydrogen sulfide + L-Serine → L-Cysteine + H2O  (cytosol)
   Genes: MCCS_RS06425 [WP_086042598_1]
2. Glycine-cleavage complex, EC 1.4.4.2
   Glycine + H+ + Lipoylprotein → CO2 + S Aminomethyldihydrolipoylprotein  (cytosol)
   Genes: gcvPB [WP_086042647_1] and gcvPA [WP_086042648_1]

Other Amino Acid Metabolism
1. D amino acid oxidase, EC 1.4.3.3
   D-Alanine + H2O + O2 → Hydrogen peroxide + Ammonium + Pyruvate  (cytosol)
   Genes: WP_086041611.1
2. NH4OH dissociation
   H+ + Ammonium hydroxide ⇌ H2O + Ammonium  (cytosol)

Folate biosynthesis
1. Dihydroneopterin aldolase
   Dihydroneopterin → Glycolaldehyde + 2 Amino 4 hydroxy 6 hydroxymethyl 7 8 dihydropteridine  (cytosol)
   Genes: folK [WP_086043543_1]

Riboflavin metabolism
1. GTP cyclohydrolase II
   GTP + 3 H2O → Formate + 2 H+ + Diphosphate + 2 5 Diamino 6 hydroxy 4 5 phosphoribosylamino pyrimidine  (cytosol)
   Genes: ribB [WP_086043052_1]
2. Diaminohydroxyphosphoribosylaminopyrimidine deaminase
   H+ + H2O + 2 5 Diamino 6 hydroxy 4 5 phosphoribosylamino pyrimidine → 5-Amino-6-(5'-phosphoribosylamino)uracil + Ammonium  (cytosol)
   Genes: ribD [WP_086043054_1]

Polyprenyl Metabolism
1. Decaprenyl synthase, EC 2.5.1.91
   Farnesyl diphosphate + 7 Isopentenyl diphosphate → 7 Diphosphate + All trans Decaprenyl diphosphate  (cytosol)
2. Undecaprenyl-diphosphate synthase
   Isopentenyl diphosphate + All trans Decaprenyl diphosphate → Diphosphate + Undecaprenyl diphosphate  (cytosol)
   Genes: MCCS_RS05290 [WP_086042384_1]

Fatty acid activation
1. Fatty acid  CoA ligase  hexadecanoate, EC 6.2.1.3
   ATP + Coenzyme A + Hexadecanoate (n-C16:0) → AMP + Palmitoyl-CoA (n-C16:0CoA) + Diphosphate  (cytosol)

Fructose and mannose metabolism
1. D Fructose 1 phosphate D glyceraldehyde 3 phosphate lyase, EC 4.1.2.13
   D-Fructose 1-phosphate ⇌ Dihydroxyacetone phosphate + D-Glyceraldehyde  (cytosol)
   Genes: fdaB [WP_086043401_1]
2. D sorbitol dehydrogenase  D fructose producing, EC 1.1.1.15
   Nicotinamide adenine dinucleotide + D-Sorbitol → D-Fructose + H+ + Nicotinamide adenine dinucleotide - reduced  (cytosol)
   Genes: MCCS_RS04335 [WP_086042202_1]

Methane metabolism
1. Formate dehydrogenase, EC 1.2.1.2
   Formate + Nicotinamide adenine dinucleotide → CO2 + Nicotinamide adenine dinucleotide - reduced  (cytosol)
   Genes: fdhD [WP_086041626_1] and fdhF [WP_086042254_1]

Phosphate and sulfur
1. FmnRD dependent monooxygenase  methanesulfonate
   Methanesulfonate + O2 + Flavin mononucleotide reduced → Formaldehyde + FMN + H+ + H2O + Sulfite  (cytosol)
   Genes: WP_086043672.1

Energy Metabolism
1. Quinon:iron(III) oxidoreductase
   2 Fe3+ [extracellular space] + Ubiquinol [cytosol] → 2 Fe2+ [extracellular space] + 2 H+ [extracellular space] + Ubiquinone [cytosol]

Respiratory chain
1. FRDO, EC 1.18.1.2
   Nicotinamide adenine dinucleotide phosphate + Reduced ferredoxin ⇌ H+ + Nicotinamide adenine dinucleotide phosphate - reduced + Oxidized ferredoxin  (cytosol)

Putative Transporters
1. D-galactarte transport via proton symport, reversible
   D-Galactarate [extracellular space] + H+ [extracellular space] ⇌ D-Galactarate [cytosol] + H+ [cytosol]
   Genes: MCCS_RS11200 [WP_086043423_1]
2. D-glucarate transport via proton symport, reversible
   D-Glucarate [extracellular space] + H+ [extracellular space] ⇌ D-Glucarate [cytosol] + H+ [cytosol]
   Genes: MCCS_RS11200 [WP_086043423_1]

One carbon pool by folate
1. Glycine cleavage complex, EC 2.1.2.10
   5,6,7,8-Tetrahydrofolate + S Aminomethyldihydrolipoylprotein → 5,10-Methylenetetrahydrofolate + Ammonium + Dihydrolipolprotein  (cytosol)
   Genes: gcvH [WP_086042065_1] and gcvT [WP_086043664_1]

Glutamate metabolism
1. Glutamine synthetase, EC 6.3.1.2
   ATP + L-Glutamate + Ammonium → ADP + L-Glutamine + H+ + Phosphate  (cytosol)
   Genes: glnA [WP_086042435_1]
2. Glutamate dehydrogenase  NAD, EC 1.4.1.4
   L-Glutamate + H2O + Nicotinamide adenine dinucleotide → 2-Oxoglutarate + H+ + Nicotinamide adenine dinucleotide - reduced + Ammonium  (cytosol)
   Genes: MCCS_RS03895 [WP_086042118_1]

Glyoxylate and dicarboxylate metabolism
1. Glycine oxidase, EC 1.4.3.19, 1.4.3.3
   Glycine + H2O + O2 → Glyoxylate + Hydrogen peroxide + Ammonium  (cytosol)
   Genes: WP_086041611.1

Glutathione metabolism
1. Glutathione peridoxase, EC 1.11.1.9
   2 Reduced glutathione + Hydrogen peroxide → Oxidized glutathione + 2 H2O  (cytosol)
   Genes: MCCS_RS05540 [WP_086042431_1]

Tyrosine metabolism
1. 2-hydroxyhepta-2,4-diene-1,7-dioate isomerase
   2-Hydroxyhepta-2-4-dienedioate ⇌ 2-Oxohept-3-ene-1,7-dioate  (cytosol)
   Genes: MCCS_RS03945 [WP_086042128_1]

Vitamins and Cofactor Biosynthesis
1. Hydroxymethylpyrimidine kinase (CTP)
   4-Amino-5-hydroxymethyl-2-methylpyrimidine + CTP → 4-Amino-2-methyl-5-phosphomethylpyrimidine + CDP + H+  (cytosol)

Central Metabolism
1. Inositol 2-dehydrogenase, EC 1.1.1.18
   Myo-Inositol + Nicotinamide adenine dinucleotide → H+ + Nicotinamide adenine dinucleotide - reduced + 2-Inosose  (cytosol)
   Genes: MCCS_RS10210 [WP_086043241_1]
2. Pyruvate,phosphate dikinase., EC 2.7.9.1
   ATP + Phosphate + Pyruvate → AMP + H+ + Phosphoenolpyruvate + Diphosphate  (cytosol)
   Genes: ppdK [WP_086041784_1]

Lipids
1. B-ketoacyl synthetase (n-C14:0), EC 2.3.1.41
   Acetyl-CoA + 17 H+ + 6 Malonyl-CoA + 12 Nicotinamide adenine dinucleotide phosphate - reduced → 6 CO2 + 7 Coenzyme A + 5 H2O + 12 Nicotinamide adenine dinucleotide phosphate + Tetradecanoate (n-C14:0)  (cytosol)
   Genes: MCCS_RS04000 [WP_086042138_1] and WP_086042139.1

Fatty acid elongation
1. B-ketoacyl synthetase (palmitate, n-C16:0), EC 2.3.1.85
   Acetyl-CoA + 20 H+ + 7 Malonyl-CoA + 14 Nicotinamide adenine dinucleotide phosphate - reduced → 7 CO2 + 8 Coenzyme A + 6 H2O + Hexadecanoate (n-C16:0) + 14 Nicotinamide adenine dinucleotide phosphate  (cytosol)
   Genes: MCCS_RS04000 [WP_086042138_1] and WP_086042139.1

Channel-type facilitator
1. Potassium transport out via proton antiport
   Potassium [cytosol] + H+ [extracellular space] → H+ [cytosol] + Potassium [extracellular space]
   Genes: MCCS_RS00515 [WP_086041498_1] or MCCS_RS03855 [WP_086042110_1]

ATP-driven transport
1. L-lysine transport via ABC system, EC 3.6.3.21
   ATP [cytosol] + H2O [cytosol] + L-Lysine [extracellular space] → ADP [cytosol] + H+ [cytosol] + L-Lysine [cytosol] + Phosphate [cytosol]
   Genes: MCCS_RS05620 [WP_086042447_1] or WP_086043673.1

Starch and sucrose metabolism
1. Alpha glucosidase, EC 3.2.1.20
   H2O + Maltose → 2 D-Glucose  (cytosol)
   Genes: MCCS_RS01410 [WP_086041667_1] or MCCS_RS03955 [WP_086042129_1]

Inositol phosphate metabolism
1. Myo Inositol 1 phosphate synthase, EC 5.5.1.4
   D-Glucose 6-phosphate → 1D-myo-Inositol 1-phosphate  (cytosol)

Nicotinate and nicotinamide metabolism
1. NAPRTase, EC 2.4.2.11
   H+ + Nicotinate + 5-Phospho-alpha-D-ribose 1-diphosphate → Nicotinate D-ribonucleotide + Diphosphate  (cytosol)
   Genes: MCCS_RS10175 [WP_086043235_1]

Biomass and maintenance functions
1. Nucleoside-triphosphatase (ATP), EC 3.6.4.9
   ATP + H2O → ADP + H+ + Phosphate  (cytosol)
   Genes: dnaK [WP_086042779_1] or ftsH [WP_086043548_1] or rsgA [WP_086043655_1]
2. ATP maintenance requirement, EC 3.6.1.15, 3.6.1.3, 3.6.1.5
   ATP + H2O → ADP + H+ + Phosphate  (cytosol)
   Genes: none (spontaneous)

Nitrite metabolism
1. NTRARz
   Nitrate + Reduced thioredoxin → H2O + Nitrite + Oxidized thioredoxin  (cytosol)
   Genes: ahpC [WP_086041587_1]

ORN transport
1. Ornithine transport via ABC system, EC 3.6.3.21
   ATP [cytosol] + H2O [cytosol] + Ornithine [extracellular space] → ADP [cytosol] + H+ [cytosol] + Ornithine [cytosol] + Phosphate [cytosol]
   Genes: MCCS_RS08850 [WP_086043017_1] and MCCS_RS08855 [WP_086043018_1] and MCCS_RS08860 [WP_086043019_1]

Sulfur metabolism
1. PAPSSH, EC 3.6.2.2
   H2O + 3'-Phosphoadenylyl sulfate → 2 H+ + Adenosine 3',5'-bisphosphate + Sulfate  (cytosol)

Respiration
1. Polyphosphate kinase
   ATP + Diphosphate → ADP + Inorganic triphosphate  (cytosol)
   Genes: MCCS_RS00950 [WP_086041580_1] or WP_086043150.1
2. Polyphosphate kinase
   ATP + Phosphate → ADP + Diphosphate  (cytosol)
   Genes: MCCS_RS00950 [WP_086041580_1]

Starch metabolism
1. Pullulane hydrolysis by alpha-1,6 pullulanase and ?
   399 H2O + Pullulan (n=1200 repeat units, alpha-1,4 and alph-1,6 bounds) → 400 Maltotriose  (extracellular space)
   Genes: pulA [WP_086042312_1]

Raffinose Metabolism
1. Raffinose hydrolyzing enzyme, EC 3.2.1.26
   H2O + Raffinose → D-Fructose + Melibiose  (cytosol)
   Genes: MCCS_RS10740 [WP_086043341_1]

Secondary transporters
1. D sorbitol transport in via proton symport
   H+ [extracellular space] + D-Sorbitol [extracellular space] → H+ [cytosol] + D-Sorbitol [cytosol]

Cofactor Metabolism
1. SHCHF2
   Fe2+ + Sirohydrochlorin 2 → 2 H+ + Siroheme  (cytosol)
   Genes: rsmI [WP_086043571_1]

Glycogen and sucrose metabolism
1. Sucrose phosphate synthase, EC 2.4.1.14
   D-Fructose 6-phosphate + UDPglucose → H+ + Sucrose 6-phosphate + UDP  (cytosol)
2. Sucrose-phosphate phosphatase, EC 3.1.3.24
   H2O + Sucrose 6-phosphate → Phosphate + Sucrose  (cytosol)
   Genes: MCCS_RS01520 [WP_086041689_1]

Oxidoreduction of electron transfer metabolites
1. Succinyl-coA reductase (NADPH), EC 1.2.1.76
   H+ + Nicotinamide adenine dinucleotide phosphate - reduced + Succinyl-CoA ⇌ Coenzyme A + Nicotinamide adenine dinucleotide phosphate + Succinic semialdehyde  (cytosol)
   Genes: MCCS_RS01335 [WP_086041654_1]

Cofactor and Prosthetic Group Metabolism
1. Hydrogen peroxide reductase (thioredoxin), EC 1.11.1.16
   Hydrogen peroxide + Reduced thioredoxin → 2 H2O + Oxidized thioredoxin  (cytosol)
   Genes: ahpC [WP_086041587_1] and MCCS_RS03610 [WP_086042063_1]

Glycine, serine, alanine, and threonine metabolism
1. Threonine aldolase, EC 4.1.2.5
   L-Threonine → Acetaldehyde + Glycine  (cytosol)
   Genes: MCCS_RS01885 [WP_086041745_1]

Thiamine metabolism
1. Thiaminase, EC 3.5.99.2
   H2O + Thiamin → 4-Amino-5-hydroxymethyl-2-methylpyrimidine + 4-Methyl-5-(2-hydroxyethyl)-thiazole + H+  (cytosol)
   Genes: tenA [WP_086043371_1]

Tryptophan metabolism
1. Tryptophan transaminase, EC 2.6.1.27
   2-Oxoglutarate + L-Tryptophan ⇌ L-Glutamate + Indolepyruvate  (cytosol)
   Genes: opp4B [WP_086042143_1]

Aminosugar metabolism
1. UDP-N-acetyl-D-glucosamine 2-epimerase (Hydrolysis), EC 5.1.3.7
   H2O + UDP-N-acetyl-D-glucosamine → N-Acetyl-D-mannosamine + H+ + UDP  (cytosol)
   Genes: wecB [WP_086043387_1]